Protoporphyrin-IX biosynthesis in Flavobacterium cauense R2A-7

Class: Porphyrin-containing compound metabolism. Proteins placed by automatic annotation (unreviewed entries).

Sub-pathway: 5-aminolevulinate from L-glutamyl-tRNA(Glu)
Step 1 of 2: glutamyl-tRNA reductase (EC 1.2.1.70). Genes: hemA (IP98_01127, V6S5K0)
  (S)-4-amino-5-oxopentanoate + tRNA(Glu) + NADP(+) = L-glutamyl-tRNA(Glu) + NADPH + H(+) [RHEA:12344]
Step 2 of 2: glutamate-1-semialdehyde 2,1-aminomutase (EC 5.4.3.8). Genes: hemL (IP98_00558, A0A562M3T3)
  (S)-4-amino-5-oxopentanoate = 5-aminolevulinate [RHEA:14265]

Sub-pathway: coproporphyrinogen-III from 5-aminolevulinate
Step 1 of 4: porphobilinogen synthase (EC 4.2.1.24). Genes: IP98_01132 (V6S5K4)
  2 5-aminolevulinate = porphobilinogen + 2 H2O + H(+) [RHEA:24064]
Step 4 of 4: uroporphyrinogen decarboxylase (EC 4.1.1.37). Genes: hemE (IP98_01130, V6S685)
  uroporphyrinogen III + 4 H(+) = coproporphyrinogen III + 4 CO2 [RHEA:19865]

Sub-pathway: protoporphyrinogen-IX from coproporphyrinogen-III (AdoMet route)
Step 1 of 1: coproporphyrinogen dehydrogenase (EC 1.3.98.3). Genes: IP98_00196 (V6RXC1)
  coproporphyrinogen III + 2 S-adenosyl-L-methionine = protoporphyrinogen IX + 2 5'-deoxyadenosine + 2 L-methionine + 2 CO2 [RHEA:15425]

Sub-pathway: protoporphyrin-IX from protoporphyrinogen-IX
Step 1 of 1. Genes: IP98_01118 (V6S5J1)
  protoporphyrinogen IX + 3 A = protoporphyrin IX + 3 AH2 [RHEA:62000]
